One subsystem of KBase model GCF_000025125.1, a genome-scale metabolic model of Candidatus Atelocyanobacterium thalassa isolate ALOHA: 3 reactions and 2 genes.
The model file names no subsystems; reactions are grouped by the subsystem or pathway that their identifiers have in BiGG, VMH, KEGG or MetaCyc, so a group may be only a fragment of its pathway.

1. glycerol:NAD+ 2-oxidoreductase, EC 1.1.1.6
   NAD + Glycerol <-> NADH + H+ + Glycerone  (cytosol)
   Genes: UCYN_RS01815
   KEGG R01034

2. D-Glyceraldehyde:NAD+ oxidoreductase, EC 1.2.1.3
   H2O + NAD + D-Glyceraldehyde -> NADH + 2 H+ + Glycerate  (cytosol)
   Genes: UCYN_RS05135
   KEGG R01752

3. ATP:glycerol 3-phosphotransferase, EC 2.7.1.30
   ATP + Glycerol -> ADP + H+ + Glycerol-3-phosphate  (cytosol)
   KEGG R00847

Genes: UCYN_RS01815, UCYN_RS05135

Subsystem: Glycerolipid metabolism